Glyoxylate cycle in Pseudomonas vranovensis

Class: Carbohydrate metabolism. Proteins placed by automatic annotation (unreviewed entries).

Sub-pathway: (S)-malate from isocitrate
Step 2 of 2: malate synthase (EC 2.3.3.9). Genes: glcB (BHU25_07660, A0A423DVD4)
  glyoxylate + acetyl-CoA + H2O = (S)-malate + CoA + H(+) [RHEA:18181]
